Protein homeostasis > autophagy > nucleation complexes > auxiliary ATG6-stability component TRAF1
Citrus clementina, MapMan bin assignment (PLAZA 5.0)

Identifier: 19.3.2.3
Parent bin: Protein homeostasis > autophagy > nucleation complexes

Genes assigned to this bin (1):
- LOC18032062 (TNF receptor-associated factor homolog 1b)
